Cell cycle organisation > DNA replication > maturation > ribonuclease H2 complex
Magnolia biondii, MapMan bin assignment (PLAZA 5.0)

Identifier: 13.2.4.1
Parent bin: Cell cycle organisation > DNA replication > maturation
Child terms with annotated genes: Cell cycle organisation > DNA replication > maturation > ribonuclease H2 complex > subunit A (1); Cell cycle organisation > DNA replication > maturation > ribonuclease H2 complex > subunit C (1)

Cell cycle organisation > DNA replication > maturation > ribonuclease H2 complex > subunit A (1):
MBI01_g02157_MAGBIO

Cell cycle organisation > DNA replication > maturation > ribonuclease H2 complex > subunit C (1):
MBI18_g36125_MAGBIO
